# Photosynthesis > photophosphorylation > photosystem II > assembly

Organism: Erigeron canadensis
Source: MapMan bin assignment (PLAZA 5.0)

Photosynthesis > photophosphorylation > photosystem II > assembly > assembly factor (LPA1) (1):
ECA247G0973

Photosynthesis > photophosphorylation > photosystem II > assembly > assembly factor (Psb29) (1):
- ECA246G4617

Photosynthesis > photophosphorylation > photosystem II > assembly > assembly factor (Psb32) (1):
- ECA232G3707

Photosynthesis > photophosphorylation > photosystem II > assembly > stabilizing factor (Psb33) (1):
- ECA247G0737

Photosynthesis > photophosphorylation > photosystem II > assembly > assembly factor (PAM68) (1):
ECA246G3095

Photosynthesis > photophosphorylation > photosystem II > assembly > assembly factor (RBD1) (1):
- ECA238G1597

Photosynthesis > photophosphorylation > photosystem II > assembly > chaperone-like assembly factor (SCO2/CYO1) (2):
ECA240G1411, ECA240G0576

Photosynthesis > photophosphorylation > photosystem II > assembly > assembly factor (TerC) (1):
- ECA248G2107

Photosynthesis > photophosphorylation > photosystem II > assembly > assembly factor (LTO1) (1):
ECA238G3446

Photosynthesis > photophosphorylation > photosystem II > assembly > psbA-translation activator (HCF173) (3):
- ECA233G4728
- ECA232G1388
- ECA229G0002

Photosynthesis > photophosphorylation > photosystem II > assembly > assembly factor (LPA2) (1):
ECA233G2338

Photosynthesis > photophosphorylation > photosystem II > assembly > psbJ/psbN-translation activator (LPE1) (1):
ECA238G2031

Photosynthesis > photophosphorylation > photosystem II > assembly > thioredoxin (TRX-M) (4):
ECA236G2832 ECA246G4531 ECA236G4303 ECA240G0042

Photosynthesis > photophosphorylation > photosystem II > assembly > LHCII-stabilizing factor  (SEP3) (4):
- ECA238G0207
- ECA233G4390
- ECA238G0017
- ECA240G0003

Photosynthesis > photophosphorylation > photosystem II > assembly > membrane fusion protein (VIPP) (1):
ECA246G2345

Photosynthesis > photophosphorylation > photosystem II > assembly > thylakoid biogenesis factor (CPSFL1) (1):
- ECA240G0310

Photosynthesis > photophosphorylation > photosystem II > assembly > protein-folding catalyst (FKBP20-2) (1):
- ECA240G4247

Photosynthesis > photophosphorylation > photosystem II > assembly > assembly factor (LPA3) (1):
ECA247G4019

Photosynthesis > photophosphorylation > photosystem II > assembly > assembly factor (HCF106) (2):
- ECA233G3491
- ECA232G4406

Photosynthesis > photophosphorylation > photosystem II > assembly > assembly factor (HCF136) (1):
ECA246G1868

Photosynthesis > photophosphorylation > photosystem II > assembly > assembly factor (HCF243) (3):
ECA236G3195, ECA240G2123, ECA234G1224

Photosynthesis > photophosphorylation > photosystem II > assembly > HCF244-OHP assembly factor complex (3):
ECA233G0482, ECA233G5240, ECA246G0665

Photosynthesis > photophosphorylation > photosystem II > assembly > regulatory protein (Psb27) (1):
- ECA246G1074

Photosynthesis > photophosphorylation > photosystem II > assembly > regulatory protein (Psb28) (1):
- ECA248G3782

Identifier: 1.1.1.3
Parent bin: Photosynthesis > photophosphorylation > photosystem II
Child terms with annotated genes: Photosynthesis > photophosphorylation > photosystem II > assembly > assembly factor (LPA1) (1); Photosynthesis > photophosphorylation > photosystem II > assembly > assembly factor (Psb29) (1); Photosynthesis > photophosphorylation > photosystem II > assembly > assembly factor (Psb32) (1); Photosynthesis > photophosphorylation > photosystem II > assembly > stabilizing factor (Psb33) (1); Photosynthesis > photophosphorylation > photosystem II > assembly > assembly factor (PAM68) (1); Photosynthesis > photophosphorylation > photosystem II > assembly > assembly factor (RBD1) (1); Photosynthesis > photophosphorylation > photosystem II > assembly > chaperone-like assembly factor (SCO2/CYO1) (2); Photosynthesis > photophosphorylation > photosystem II > assembly > assembly factor (TerC) (1); Photosynthesis > photophosphorylation > photosystem II > assembly > assembly factor (LTO1) (1); Photosynthesis > photophosphorylation > photosystem II > assembly > psbA-translation activator (HCF173) (3); Photosynthesis > photophosphorylation > photosystem II > assembly > assembly factor (LPA2) (1); Photosynthesis > photophosphorylation > photosystem II > assembly > psbJ/psbN-translation activator (LPE1) (1); Photosynthesis > photophosphorylation > photosystem II > assembly > thioredoxin (TRX-M) (4); Photosynthesis > photophosphorylation > photosystem II > assembly > LHCII-stabilizing factor  (SEP3) (4); Photosynthesis > photophosphorylation > photosystem II > assembly > membrane fusion protein (VIPP) (1); Photosynthesis > photophosphorylation > photosystem II > assembly > thylakoid biogenesis factor (CPSFL1) (1); Photosynthesis > photophosphorylation > photosystem II > assembly > protein-folding catalyst (FKBP20-2) (1); Photosynthesis > photophosphorylation > photosystem II > assembly > assembly factor (LPA3) (1); Photosynthesis > photophosphorylation > photosystem II > assembly > assembly factor (HCF106) (2); Photosynthesis > photophosphorylation > photosystem II > assembly > assembly factor (HCF136) (1); Photosynthesis > photophosphorylation > photosystem II > assembly > assembly factor (HCF243) (3); Photosynthesis > photophosphorylation > photosystem II > assembly > HCF244-OHP assembly factor complex (3); Photosynthesis > photophosphorylation > photosystem II > assembly > regulatory protein (Psb27) (1); Photosynthesis > photophosphorylation > photosystem II > assembly > regulatory protein (Psb28) (1)
